Carbohydrate metabolism > starch metabolism > degradation > dephosphorylation
Olea europaea, MapMan bin assignment (PLAZA 5.0)

Identifier: 3.2.3.2
Parent bin: Carbohydrate metabolism > starch metabolism > degradation
Child terms with annotated genes: Carbohydrate metabolism > starch metabolism > degradation > dephosphorylation > phosphoglucan phosphatase (SEX4) (2); Carbohydrate metabolism > starch metabolism > degradation > dephosphorylation > phosphoglucan phosphatase (LSF2) (1); Carbohydrate metabolism > starch metabolism > degradation > dephosphorylation > alpha-amylase-binding scaffold protein (LSF1) (1)

Carbohydrate metabolism > starch metabolism > degradation > dephosphorylation > phosphoglucan phosphatase (SEX4) (2):
Oeu032436.1, Oeu059837.1

Carbohydrate metabolism > starch metabolism > degradation > dephosphorylation > phosphoglucan phosphatase (LSF2) (1):
Oeu054427.1

Carbohydrate metabolism > starch metabolism > degradation > dephosphorylation > alpha-amylase-binding scaffold protein (LSF1) (1):
Oeu054687.1
